# Protein translocation > mitochondrion > inner mitochondrion membrane TIM22 insertion system > component Tim9

Organism: Chenopodium quinoa
Source: MapMan bin assignment (MapMan store resource 546)

Genes assigned to this bin (2):
- aur62038108-ra
- aur62025808-ra

Identifier: 23.2.4.3
Parent bin: Protein translocation > mitochondrion > inner mitochondrion membrane TIM22 insertion system
